Regulon: Thhalv10007844m.g targets
Species: Eutrema salsugineum
Database: PlantRegMap
Method: promoter motif matches that lie in conserved elements or pass the FunTFBS conservation filter

Targets with a functional binding site (FunTFBS) (23):
Thhalv10028998m.g, Thhalv10003843m.g, Thhalv10003355m.g, Thhalv10014860m.g, Thhalv10002799m.g, Thhalv10014480m.g, Thhalv10006721m.g, Thhalv10008462m.g, Thhalv10018327m.g, Thhalv10020520m.g, Thhalv10027999m.g, Thhalv10009227m.g, Thhalv10005809m.g, Thhalv10026142m.g, Thhalv10023021m.g, Thhalv10016812m.g, Thhalv10010654m.g, Thhalv10028976m.g, Thhalv10006468m.g, Thhalv10020861m.g, Thhalv10010492m.g, Thhalv10008615m.g, Thhalv10019244m.g

Targets with a motif in a conserved element (59):
Thhalv10000639m.g, Thhalv10000733m.g, Thhalv10002919m.g, Thhalv10004106m.g, Thhalv10004366m.g, Thhalv10004624m.g, Thhalv10005606m.g, Thhalv10005844m.g, Thhalv10006136m.g, Thhalv10007238m.g, Thhalv10007256m.g, Thhalv10008386m.g, Thhalv10010697m.g, Thhalv10011609m.g, Thhalv10011669m.g, Thhalv10013213m.g, Thhalv10013233m.g, Thhalv10013288m.g, Thhalv10013340m.g, Thhalv10013729m.g, Thhalv10013858m.g, Thhalv10014164m.g, Thhalv10014356m.g, Thhalv10014546m.g, Thhalv10016214m.g,
Thhalv10016497m.g, Thhalv10018237m.g, Thhalv10018928m.g, Thhalv10019423m.g, Thhalv10019832m.g, Thhalv10020083m.g, Thhalv10020156m.g, Thhalv10020449m.g, Thhalv10020748m.g, Thhalv10020968m.g, Thhalv10021007m.g, Thhalv10021288m.g, Thhalv10021440m.g, Thhalv10021508m.g, Thhalv10021904m.g, Thhalv10022027m.g, Thhalv10022374m.g, Thhalv10023634m.g, Thhalv10024554m.g, Thhalv10024883m.g, Thhalv10025364m.g, Thhalv10025862m.g, Thhalv10025956m.g, Thhalv10026024m.g, Thhalv10026227m.g,
Thhalv10026407m.g, Thhalv10026553m.g, Thhalv10026807m.g, Thhalv10026896m.g, Thhalv10026903m.g, Thhalv10027005m.g, Thhalv10027545m.g, Thhalv10027893m.g, Thhalv10028688m.g
